# Ribosome - Moraxella canis
KEGG pathway mcah03010
Organism: Moraxella canis (Prokaryotes > Bacteria > other Gammaproteobacteria > Moraxella)
Projected from a reference pathway through KEGG orthologs, so not all of it need apply to this organism.
Only part of this genome's gene assignments is listed here.
Class: Genetic Information Processing > Translation

Genes:
* U0021_04675: 16S ribosomal RNA [K01977]
* rplA (U0021_06280): large subunit ribosomal protein L1 [K02863]
* rplJ (U0021_06285): large subunit ribosomal protein L10 [K02864]
* rplK (U0021_06275): large subunit ribosomal protein L11 [K02867]
* rplN (U0021_03285): large subunit ribosomal protein L14 [K02874]
* rplO (U0021_03240): large subunit ribosomal protein L15 [K02876]
* rplP (U0021_03300): large subunit ribosomal protein L16 [K02878]
* rplQ (U0021_03205): large subunit ribosomal protein L17 [K02879]
* rplR (U0021_03255): large subunit ribosomal protein L18 [K02881]
* rplB (U0021_03320): large subunit ribosomal protein L2 [K02886]
* rplT (U0021_05595): large subunit ribosomal protein L20 [K02887]
* rplU (U0021_07930): large subunit ribosomal protein L21 [K02888]
* rplV (U0021_03310): large subunit ribosomal protein L22 [K02890]
* rplW (U0021_03325): large subunit ribosomal protein L23 [K02892]
* rplX (U0021_03280): large subunit ribosomal protein L24 [K02895]
* rpmA (U0021_07935): large subunit ribosomal protein L27 [K02899]
* rpmB (U0021_07985): large subunit ribosomal protein L28 [K02902]
* rpmC (U0021_03295): large subunit ribosomal protein L29 [K02904]
* rplC (U0021_03335): large subunit ribosomal protein L3 [K02906]
* rpmD (U0021_03245): large subunit ribosomal protein L30 [K02907]
* rpmF (U0021_03185): large subunit ribosomal protein L32 [K02911]
* rpmG (U0021_07980): large subunit ribosomal protein L33 [K02913]
* rpmH (U0021_04920): large subunit ribosomal protein L34 [K02914]
* rpmI (U0021_05590): large subunit ribosomal protein L35 [K02916]
* rpmJ (U0021_03230): large subunit ribosomal protein L36 [K02919]
* rplE (U0021_03275): large subunit ribosomal protein L5 [K02931]
* rplL (U0021_06290): large subunit ribosomal protein L7/L12 [K02935]
* rplI (U0021_01815): large subunit ribosomal protein L9 [K02939]
* rpsA (U0021_09755): small subunit ribosomal protein S1 [K02945]
* rpsK (U0021_03220): small subunit ribosomal protein S11 [K02948]
* rpsL (U0021_06125): small subunit ribosomal protein S12 [K02950]
* rpsM (U0021_03225): small subunit ribosomal protein S13 [K02952]
* rpsN (U0021_03270): small subunit ribosomal protein S14 [K02954]
* rpsO (U0021_04165): small subunit ribosomal protein S15 [K02956]
* rpsP (U0021_06985): small subunit ribosomal protein S16 [K02959]
* rpsQ (U0021_03290): small subunit ribosomal protein S17 [K02961]
* rpsR (U0021_01820): small subunit ribosomal protein S18 [K02963]
* rpsS (U0021_03315): small subunit ribosomal protein S19 [K02965]
* rpsB (U0021_06370): small subunit ribosomal protein S2 [K02967]
* rpsT (U0021_00765): small subunit ribosomal protein S20 [K02968]
* rpsU (U0021_03440): small subunit ribosomal protein S21 [K02970]
* rpsC (U0021_03305): small subunit ribosomal protein S3 [K02982]
* rpsD (U0021_03215): small subunit ribosomal protein S4 [K02986]
* rpsE (U0021_03250): small subunit ribosomal protein S5 [K02988]
* rpsF (U0021_01825): small subunit ribosomal protein S6 [K02990]
* rpsG (U0021_06130): small subunit ribosomal protein S7 [K02992]
* rpsH (U0021_03265): small subunit ribosomal protein S8 [K02994]
* rpsI (U0021_02190): small subunit ribosomal protein S9 [K02996]
